Nicotinate and nicotinamide metabolism - Metabacillus hrfriensis
KEGG pathway mhrf00760
Organism: Metabacillus hrfriensis (Prokaryotes > Bacteria > Bacilli > Metabacillus)
Genes are placed on KEGG's reference pathway by orthology. The organism may not use every step.
Only part of this genome's gene assignments is listed here.
Class: Metabolism > Metabolism of cofactors and vitamins

## NAD biosynthesis, aspartate => quinolinate => NAD (module M00115, partly present)
(1) L-Aspartate => Iminoaspartate. L-Aspartate + Oxygen <=> Iminoaspartate + Hydrogen peroxide (R00481, EC 1.4.3.16). Catalysed by L-aspartate oxidase: nadB (QLQ22_18570).
(2) Iminoaspartate => Quinolinate. Quinolinate + 2 H2O + Orthophosphate <=> Iminoaspartate + Glycerone phosphate (R04292, EC 2.5.1.72). Catalysed by quinolinate synthase: nadA (QLQ22_18560).
(3) Quinolinate => Nicotinate D-ribonucleotide. Nicotinate D-ribonucleotide + Diphosphate + CO2 <=> Quinolinate + 5-Phospho-alpha-D-ribose 1-diphosphate (R03348, EC 2.4.2.19). Catalysed by nicotinate-nucleotide pyrophosphorylase (carboxylating): nadC (QLQ22_18565).
(4) Nicotinate D-ribonucleotide <=> Deamino-NAD+. Reaction R03005.
(5) Deamino-NAD+ => NAD+. ATP + Deamino-NAD+ + Ammonia <=> AMP + Diphosphate + NAD+ (R00189, EC 6.3.1.5). Catalysed by NAD+ synthase: nadE (QLQ22_02695).

## Further reactions
- Nicotinate D-ribonucleotide => Nicotinate D-ribonucleoside. Nicotinate D-ribonucleotide + H2O <=> Nicotinate D-ribonucleoside + Orthophosphate (R03346, EC 3.1.3.5). Catalysed by 2',3'-cyclic-nucleotide 2'-phosphodiesterase / 3'-nucleotidase / 5'-nucleotidase: QLQ22_03235.
- Nicotinate D-ribonucleoside <=> Nicotinate. Nicotinate D-ribonucleoside + Orthophosphate <=> Nicotinate + alpha-D-Ribose 1-phosphate + H+ (R02295, EC 2.4.2.1). Catalysed by purine-nucleoside phosphorylase: QLQ22_17065; purine-nucleoside phosphorylase: deoD (QLQ22_14250).
- Nicotinamide D-ribonucleotide => Nicotinamide-beta-riboside. Nicotinamide D-ribonucleotide + H2O <=> Nicotinamide-beta-riboside + Orthophosphate (R02323, EC 3.1.3.5). Catalysed by 2',3'-cyclic-nucleotide 2'-phosphodiesterase / 3'-nucleotidase / 5'-nucleotidase: QLQ22_03235.
- Nicotinamide-beta-riboside <=> Nicotinamide. Nicotinamide-beta-riboside + Orthophosphate <=> Nicotinamide + alpha-D-Ribose 1-phosphate (R02294, EC 2.4.2.1). Catalysed by purine-nucleoside phosphorylase: QLQ22_17065; purine-nucleoside phosphorylase: deoD.
